A KEGG organism pathway
Organism: Moschus berezovskii (Chinese forest musk deer) (Eukaryotes > Animals > Mammals > Artiodactyla)
Derived from the reference map by orthology, which does not show that the pathway is active here.

[Interactions and regulation (reference wiring, genes placed by orthology)]
  Calcium cation activates CASR.
  CASR activates GNAI3/GNAI2/GNAI1 and GNAQ/GNA11.
  GNAI3/GNAI2/GNAI1 inhibits ADCY1 group (ADCY1, ADCY2, ADCY3, ADCY4, ADCY5, ADCY6, ADCY7, ADCY8, ADCY9).
  ADCY1 group activates 3',5'-Cyclic AMP.
  GNAQ/GNA11 activates PLCB3 group (PLCB3, PLCB4, PLCB1, PLCB2).
  PLCB3 group activates D-myo-Inositol 1,4,5-trisphosphate.
  D-myo-Inositol 1,4,5-trisphosphate activates ITPR1/ITPR2/ITPR3.
  GCM2/GCM1 induces expression of PTH.
  MAFB induces expression of PTH.
  GATA3 induces expression of PTH.
  SP1 induces expression of PTH.
  FGF23 activates FGFR1.
  FGFR1 binds KL.
  Calcitriol activates VDR.
  VDR represses expression of PTH.
  MAPK1/MAPK3 activates EGR1.
  EGR1 represses expression of PTH.
  The complex of FGFR1 + KL indirectly activates MAPK1/MAPK3.
  MAPK1/MAPK3 activates SGK1 by phosphorylation.
  MAPK1/MAPK3 indirectly inhibits CYP27B1.
  MAPK1/MAPK3 indirectly activates CYP24A1.
  SGK1 activates WNK3 group (WNK3, WNK1, WNK4, WNK2) and NHERF1 by phosphorylation.
  WNK3 group activates TRPV5 and STK39/OXSR1 by phosphorylation.
  STK39/OXSR1 activates SLC12A3 by phosphorylation.
  Calcium cation activates PRKCA/PRKCB/PRKCG.
  PRKCA/PRKCB/PRKCG activates TRPV5 and NHERF1 by phosphorylation.
  SLC34A3/SLC34A1/SLC34A2 binds NHERF1.
  PTH activates PTH1R.
  PTH1R activates ARRB2/ARRB1, GNAQ/GNA11, GNAS/129561531 [GNAS], GNA12/GNA13 and GNAI3/GNAI2/GNAI1.
  PLCB3 group activates Diacylglycerol.
  Diacylglycerol activates PRKCA/PRKCB/PRKCG.
  GNA12/GNA13 activates ARHGEF1/ARHGEF11/AKAP13.
  ARHGEF1/ARHGEF11/AKAP13 activates RHOA/129539448 [RHOA].
  RHOA/129539448 [RHOA] activates PLD2/PLD1.
  GNAS/129561531 [GNAS] activates ADCY1 group.
  3',5'-Cyclic AMP activates PRKACB/PRKACA.
  PRKACB/PRKACA indirectly activates CYP27B1.
  PRKACB/PRKACA indirectly inhibits CYP24A1 and MEF2A/MEF2C/MEF2D.
  PRKACB/PRKACA activates TRPV5, NHERF1, NACA/129557311 [EGD2], CREB1 group (CREB1, ATF2, CREB3L4, CREB3L2, CREB3L1, CREB3, CREB3L3, ATF4, CREB5, ATF6B, 129540547 [ATF4]) and RUNX2 by phosphorylation.
  PRKACB/PRKACA indirectly induces expression of NR4A2.
  NR4A2 induces expression of FGF23.
  MEF2A/MEF2C/MEF2D induces expression of SOST.
  RUNX2 induces expression of MMP13.
  CREB1 group induces expression of TNFSF11, BCL2, CDKN1A and FOS.
  ARRB2/ARRB1 activates ARAF/BRAF/RAF1.
  ARAF/BRAF/RAF1 activates MAP2K1 by phosphorylation.
  MAP2K1 activates MAPK1/MAPK3 by phosphorylation.
  GNAI3/GNAI2/GNAI1 activates MMP14 group (MMP14, MMP15, MMP16, MMP17, MMP24, MMP25).
  MMP14 group activates HBEGF.
  HBEGF activates EGFR.
  EGFR indirectly activates MAPK1/MAPK3.
  PTHLH activates PTH1R.
  The complex of NACA/129557311 [EGD2] + JUND induces expression of BGLAP and LRP6/LRP5.
  FOS binds RUNX2.

[Genes]
  PLD2 (129542392): phospholipase D2 isoform X1 [K01115; EC 3.1.4.4]
  PLD1 (129551706): phospholipase D1 [K01115; EC 3.1.4.4]
  BCL2 (129549902): apoptosis regulator Bcl-2 isoform X1 [K02161]
  PRKCA (129544793): protein kinase C alpha type isoform X1 [K02677; EC 2.7.11.13]
  LRP6 (129537032): low-density lipoprotein receptor-related protein 6 isoform X1 [K03068]
  LRP5 (129548675): low-density lipoprotein receptor-related protein 5 isoform X1 [K03068]
  NACA (129536044): nascent polypeptide-associated complex subunit alpha isoform X1 [K03626]
  129557311: nascent polypeptide-associated complex subunit alpha [K03626]
  PRKACB (129540637): cAMP-dependent protein kinase catalytic subunit beta isoform X1 [K04345; EC 2.7.11.11]
  PRKACA (129558401): cAMP-dependent protein kinase catalytic subunit alpha isoform X1 [K04345; EC 2.7.11.11]
  GNA12 (129545783): guanine nucleotide-binding protein subunit alpha-12 isoform X1 [K04346]
  EGFR (129548207): epidermal growth factor receptor isoform X1 [K04361; EC 2.7.10.1]
  FGFR1 (129549407): fibroblast growth factor receptor 1 isoform X1 [K04362; EC 2.7.10.1]
  BRAF (129552712): serine/threonine-protein kinase B-raf isoform X1 [K04365; EC 2.7.11.1]
  RAF1 (129547721): RAF proto-oncogene serine/threonine-protein kinase isoform X1 [K04366; EC 2.7.11.1]
  MAP2K1 (129562372): dual specificity mitogen-activated protein kinase kinase 1 isoform X1 [K04368; EC 2.7.12.2]
  MAPK1 (129542485): mitogen-activated protein kinase 1 [K04371; EC 2.7.11.24]
  MAPK3 (129545501): mitogen-activated protein kinase 3 [K04371; EC 2.7.11.24]
  ATF4 (129536687): cyclic AMP-dependent transcription factor ATF-4 [K04374]
  129540547: LOW QUALITY PROTEIN: cyclic AMP-dependent transcription factor ATF-4-like [K04374]
  FOS (129563123): protein c-Fos [K04379]
  ARRB2 (129542477): beta-arrestin-2 isoform X1 [K04439]
  ARRB1 (129554677): beta-arrestin-1 isoform X1 [K04439]
  JUND (129559160): transcription factor JunD [K04449]
  ATF2 (129537505): cyclic AMP-dependent transcription factor ATF-2 isoform X1 [K04450]
  MEF2C (129558183): myocyte-specific enhancer factor 2C isoform X1 [K04454]
  129539448: transforming protein RhoA-like [K04513]
  RHOA (129547838): transforming protein RhoA [K04513]
  PTH1R (129547772): parathyroid hormone receptor 1 [K04585]
  CASR (129550635): extracellular calcium-sensing receptor [K04612]
  GNAI3 (129541702): guanine nucleotide-binding protein G(i) subunit alpha-3 [K04630]
  GNAI2 (129547858): guanine nucleotide-binding protein G(i) subunit alpha-2 [K04630]
  GNAI1 (129552346): guanine nucleotide-binding protein G(i) subunit alpha-1 [K04630]
  GNAS (129561499): guanine nucleotide-binding protein G(s) subunit alpha isoforms short isoform X1 [K04632]
  129561531: neuroendocrine secretory protein 55 [K04632]
  GNAQ (129556766): guanine nucleotide-binding protein G(q) subunit alpha [K04634]
  GNA11 (129558678): guanine nucleotide-binding protein subunit alpha-11 [K04635]
  GNA13 (129544787): guanine nucleotide-binding protein subunit alpha-13 [K04639]
  SP1 (129535764): transcription factor Sp1 [K04684]
  ITPR1 (129548039): inositol 1,4,5-trisphosphate receptor type 1 [K04958]
  ITPR2 (129536224): inositol 1,4,5-trisphosphate receptor type 2 isoform X1 [K04959]
  ITPR3 (129543844): inositol 1,4,5-trisphosphate receptor type 3 isoform X1 [K04960]
  TRPV5 (129552135): transient receptor potential cation channel subfamily V member 5 [K04974]
  PTH (129553802): parathyroid hormone [K05261]
  TNFSF11 (129556590): tumor necrosis factor ligand superfamily member 11 [K05473]
  PLCB3 (129548814): 1-phosphatidylinositol 4,5-bisphosphate phosphodiesterase beta-3 isoform X1 [K05858; EC 3.1.4.11]
  PLCB4 (129556526): 1-phosphatidylinositol 4,5-bisphosphate phosphodiesterase beta-4 isoform X1 [K05858; EC 3.1.4.11]
  PLCB1 (129556560): 1-phosphatidylinositol 4,5-bisphosphate phosphodiesterase beta-1 isoform X1 [K05858; EC 3.1.4.11]
  PLCB2 (129563187): 1-phosphatidylinositol 4,5-bisphosphate phosphodiesterase beta-2 isoform X1 [K05858; EC 3.1.4.11]
  CREB1 (129538457): cyclic AMP-responsive element-binding protein 1 isoform X1 [K05870]
  CDKN1A (129543530): cyclin-dependent kinase inhibitor 1 [K06625]
  CYP24A1 (129556173): 1,25-dihydroxyvitamin D(3) 24-hydroxylase, mitochondrial [K07436; EC 1.14.15.16]
  CYP27B1 (129537200): 25-hydroxyvitamin D-1 alpha hydroxylase, mitochondrial [K07438; EC 1.14.15.18]
  MMP14 (129562985): matrix metalloproteinase-14 [K07763; EC 3.4.24.80]
  MMP13 (129553536): matrix metalloproteinase-13 (collagenase 3) [K07994; EC 3.4.24.-]
  MMP15 (129547062): matrix metalloproteinase-15 (membrane-inserted) [K07995; EC 3.4.24.-]
  MMP16 (129559904): matrix metalloproteinase-16 (membrane-inserted) [K07996; EC 3.4.24.-]
  MMP17 (129542364): matrix metalloproteinase-17 (membrane-inserted) [K07997; EC 3.4.24.-]
  MMP24 (129562818): matrix metalloproteinase-24 (membrane-inserted) [K08002; EC 3.4.24.-]
  MMP25 (129545301): matrix metalloproteinase-25 (membrane-inserted) [K08003; EC 3.4.24.-]
  ADCY1 (129552085): adenylate cyclase type 1 [K08041; EC 4.6.1.1]
  ADCY2 (129553378): adenylate cyclase type 2 [K08042; EC 4.6.1.1]
  ADCY3 (129539229): adenylate cyclase type 3 [K08043; EC 4.6.1.1]
  ADCY4 (129562463): adenylate cyclase type 4 [K08044; EC 4.6.1.1]
  ADCY5 (129536585): adenylate cyclase type 5 [K08045; EC 4.6.1.1]
  ADCY6 (129535859): adenylate cyclase type 6 isoform X1 [K08046; EC 4.6.1.1]
  ADCY7 (129547117): adenylate cyclase type 7 isoform X1 [K08047; EC 4.6.1.1]
  ADCY8 (129560440): adenylate cyclase type 8 [K08048; EC 4.6.1.1]
  ADCY9 (129545325): adenylate cyclase type 9 [K08049; EC 4.6.1.1]
  HBEGF (129559127): heparin-binding EGF-like growth factor [K08523]
  RXRA (129538974): retinoic acid receptor RXR-alpha isoform X1 [K08524]
  RXRB (129543407): retinoic acid receptor RXR-beta isoform X1 [K08525]
  RXRG (129541175): retinoic acid receptor RXR-gamma isoform X1 [K08526]
  VDR (129536654): vitamin D3 receptor [K08539]
  NR4A2 (129538031): nuclear receptor subfamily 4 group A member 2 isoform X1 [K08558]
  STK39 (129537673): STE20/SPS1-related proline-alanine-rich protein kinase isoform X1 [K08835; EC 2.7.11.1]
  OXSR1 (129548142): serine/threonine-protein kinase OSR1 isoform X1 [K08835; EC 2.7.11.1]
  ARAF (129564326): serine/threonine-protein kinase A-Raf isoform X1 [K08845; EC 2.7.11.1]
  WNK3 (129535259): serine/threonine-protein kinase WNK3 [K08867; EC 2.7.11.1]
  WNK1 (129536393): serine/threonine-protein kinase WNK1 isoform X1 [K08867; EC 2.7.11.1]
  WNK4 (129544442): serine/threonine-protein kinase WNK4 isoform X1 [K08867; EC 2.7.11.1]
  WNK2 (129557009): serine/threonine-protein kinase WNK2 isoform X1 [K08867; EC 2.7.11.1]
  MAFB (129563538): transcription factor MafB [K09036]
  CREB5 (129552502): cyclic AMP-responsive element-binding protein 5 isoform X1 [K09047]
  CREB3L4 (129540564): cyclic AMP-responsive element-binding protein 3-like protein 4 isoform X1 [K09048]
  CREB3L2 (129552685): cyclic AMP-responsive element-binding protein 3-like protein 2 isoform X1 [K09048]
  CREB3L1 (129554794): cyclic AMP-responsive element-binding protein 3-like protein 1 isoform X1 [K09048]
  CREB3 (129556793): cyclic AMP-responsive element-binding protein 3 isoform X1 [K09048]
  CREB3L3 (129559023): cyclic AMP-responsive element-binding protein 3-like protein 3 [K09048]
  ATF6B (129543841): cyclic AMP-dependent transcription factor ATF-6 beta [K09049]
  EGR1 (129559101): early growth response protein 1 [K09203]
  MEF2A (129550222): myocyte-specific enhancer factor 2A isoform X1 [K09260]
  MEF2D (129540493): myocyte-specific enhancer factor 2D isoform X1 [K09262]
  RUNX2 (129543186): runt-related transcription factor 2 isoform X1 [K09278]
  ARHGEF1 (129546759): rho guanine nucleotide exchange factor 1 isoform X1 [K12330]
  ARHGEF11 (129541771): rho guanine nucleotide exchange factor 11 isoform X1 [K12331]
  PDE4B (129540691): cAMP-specific 3',5'-cyclic phosphodiesterase 4B [K13293; EC 3.1.4.53]
  PDE4D (129553421): cAMP-specific 3',5'-cyclic phosphodiesterase 4D isoform X1 [K13293; EC 3.1.4.53]
  PDE4A (129558387): cAMP-specific 3',5'-cyclic phosphodiesterase 4A isoform X1 [K13293; EC 3.1.4.53]
  PDE4C (129559157): cAMP-specific 3',5'-cyclic phosphodiesterase 4C isoform X1 [K13293; EC 3.1.4.53]
  SGK1 (129561018): serine/threonine-protein kinase Sgk1 isoform X1 [K13302; EC 2.7.11.1]
  NHERF1 (129544748): Na(+)/H(+) exchange regulatory cofactor NHE-RF1 [K13365]
  SLC12A3 (129547347): solute carrier family 12 member 3 [K14426]
  SLC34A3 (129539110): sodium-dependent phosphate transport protein 2C isoform X1 [K14683]
  SLC34A1 (129559129): sodium-dependent phosphate transport protein 2A [K14683]
  SLC34A2 (129561938): sodium-dependent phosphate transport protein 2B [K14683]
  KL (129556338): klotho [K14756; EC 3.2.1.31]
  AKAP13 (129550250): A-kinase anchor protein 13 isoform X1 [K16529]
  SOST (129537779): sclerostin [K16834]
  GATA3 (129556937): trans-acting T-cell-specific transcription factor GATA-3 isoform X1 [K17895]
  PRKCB (129545462): protein kinase C beta type isoform X1 [K19662; EC 2.7.11.13]
  PRKCG (129546400): protein kinase C gamma type [K19663; EC 2.7.11.13]
  GCM2 (129543097): chorion-specific transcription factor GCMb [K21598]
  GCM1 (129543828): chorion-specific transcription factor GCMa [K21598]
  FGF23 (129536537): fibroblast growth factor 23 [K22428]
  PTHLH (129536316): parathyroid hormone-related hormone [K22608]
  BGLAP (129541668): osteocalcin [K22609]

Name of this pathway: Parathyroid hormone synthesis, secretion and action - Moschus berezovskii (Chinese forest musk deer)
KEGG pathway mbez04928
Class: Organismal Systems > Endocrine system
